A KEGG organism pathway
Organism: Dyella thiooxydans (Prokaryotes > Bacteria > other Gammaproteobacteria > Dyella)
Derived from the reference map by orthology, which does not show that the pathway is active here.

Reaction sequence 1:
1. D-Fructose 6-phosphate => D-Glucosamine 6-phosphate. L-Glutamine + D-Fructose 6-phosphate <=> L-Glutamate + D-Glucosamine 6-phosphate (R00768, EC 2.6.1.16). Catalysed by glutamine---fructose-6-phosphate transaminase (isomerizing): ATSB10_31370, ATSB10_36110.
2. D-Glucosamine 6-phosphate <=> alpha-D-Glucosamine 1-phosphate. alpha-D-Glucosamine 1-phosphate <=> D-Glucosamine 6-phosphate (R02060, EC 5.4.2.10). Catalysed by phosphoglucosamine mutase: ATSB10_09050.
3. alpha-D-Glucosamine 1-phosphate => N-Acetyl-alpha-D-glucosamine 1-phosphate. Acetyl-CoA + alpha-D-Glucosamine 1-phosphate <=> CoA + N-Acetyl-alpha-D-glucosamine 1-phosphate (R05332, EC 2.3.1.157). Catalysed by bifunctional UDP-N-acetylglucosamine pyrophosphorylase / glucosamine-1-phosphate N-acetyltransferase: ATSB10_27130.
4. N-Acetyl-alpha-D-glucosamine 1-phosphate => UDP-N-acetyl-alpha-D-glucosamine. UTP + N-Acetyl-alpha-D-glucosamine 1-phosphate <=> Diphosphate + UDP-N-acetyl-alpha-D-glucosamine (R00416, EC 2.7.7.23). Catalysed by bifunctional UDP-N-acetylglucosamine pyrophosphorylase / glucosamine-1-phosphate N-acetyltransferase: ATSB10_27130.
5. UDP-N-acetyl-alpha-D-glucosamine => UDP-N-acetyl-3-(1-carboxyvinyl)-D-glucosamine. Phosphoenolpyruvate + UDP-N-acetyl-alpha-D-glucosamine <=> UDP-N-acetyl-3-(1-carboxyvinyl)-D-glucosamine + Orthophosphate (R00660, EC 2.5.1.7). Catalysed by UDP-N-acetylglucosamine 1-carboxyvinyltransferase: ATSB10_38580.
6. UDP-N-acetyl-3-(1-carboxyvinyl)-D-glucosamine => UDP-N-acetylmuramate. UDP-N-acetylmuramate + NAD+ <=> UDP-N-acetyl-3-(1-carboxyvinyl)-D-glucosamine + NADH + H+ (R03191, EC 1.3.1.98). Catalysed by UDP-N-acetylmuramate dehydrogenase: ATSB10_06880. Alternatively: UDP-N-acetylmuramate + NADP+ <=> UDP-N-acetyl-3-(1-carboxyvinyl)-D-glucosamine + NADPH + H+ (R03192, EC 1.3.1.98). Catalysed by UDP-N-acetylmuramate dehydrogenase: ATSB10_06880.

Reaction sequence 2:
1. alpha-D-Glucose => alpha-D-Glucose 6-phosphate. ATP + alpha-D-Glucose <=> ADP + alpha-D-Glucose 6-phosphate (R01786, EC 2.7.1.2). Catalysed by glucokinase: ATSB10_26070, ATSB10_31400. Alternatively: Polyphosphate + alpha-D-Glucose <=> Polyphosphate + alpha-D-Glucose 6-phosphate (R02189, EC 2.7.1.63). Catalysed by polyphosphate glucokinase: ATSB10_00740.
2. alpha-D-Glucose 6-phosphate <=> D-Glucose 1-phosphate. D-Glucose 1-phosphate <=> alpha-D-Glucose 6-phosphate (R00959, EC 5.4.2.2). Catalysed by phosphoglucomutase: ATSB10_00710; phosphomannomutase / phosphoglucomutase: ATSB10_30710, ATSB10_36130.
3. D-Glucose 1-phosphate <=> UDP-glucose. UTP + D-Glucose 1-phosphate <=> Diphosphate + UDP-glucose (R00289, EC 2.7.7.9). Catalysed by UTP--glucose-1-phosphate uridylyltransferase: ATSB10_11160.

Reaction sequence 3:
1. 1,6-Anhydro-N-acetyl-beta-muramate => N-Acetylmuramic acid 6-phosphate. ATP + 1,6-Anhydro-N-acetyl-beta-muramate + H2O <=> ADP + N-Acetylmuramic acid 6-phosphate (R12755, EC 2.7.1.170). Catalysed by anhydro-N-acetylmuramic acid kinase: ATSB10_30770.
2. N-Acetylmuramic acid 6-phosphate => N-Acetylmuramate. N-Acetylmuramic acid 6-phosphate + H2O <=> N-Acetylmuramate + Orthophosphate (R11785, EC 3.1.3.105). Catalysed by N-acetyl-D-muramate 6-phosphate phosphatase: ATSB10_16520.
3. N-Acetylmuramate => N-Acetylmuramic acid alpha-1-phosphate. N-Acetylmuramate + ATP <=> N-Acetylmuramic acid alpha-1-phosphate + ADP (R11024, EC 2.7.1.221). Catalysed by N-acetylmuramate 1-kinase: ATSB10_18030.
4. N-Acetylmuramic acid alpha-1-phosphate => UDP-N-acetylmuramate. N-Acetylmuramic acid alpha-1-phosphate + UTP <=> UDP-N-acetylmuramate + Diphosphate (R11025, EC 2.7.7.99). Catalysed by N-acetyl-alpha-D-muramate 1-phosphate uridylyltransferase: ATSB10_18040.

Reaction sequence 4:
1. D-Fructose 6-phosphate <=> D-Mannose 6-phosphate. D-Mannose 6-phosphate <=> D-Fructose 6-phosphate (R00772, EC 5.3.1.8). Catalysed by mannose-1-phosphate guanylyltransferase / mannose-6-phosphate isomerase: ATSB10_36250.
2. D-Mannose 6-phosphate <=> D-Mannose 1-phosphate (R01818, EC 5.4.2.8). Catalysed by phosphomannomutase / phosphoglucomutase: ATSB10_30710, ATSB10_36130.
3. D-Mannose 1-phosphate <=> GDP-mannose. GTP + D-Mannose 1-phosphate <=> Diphosphate + GDP-mannose (R00885, EC 2.7.7.13). Catalysed by mannose-1-phosphate guanylyltransferase / mannose-6-phosphate isomerase: ATSB10_36250.
4. GDP-mannose => GDP-4-dehydro-6-deoxy-D-mannose. GDP-mannose <=> GDP-4-dehydro-6-deoxy-D-mannose + H2O (R00888, EC 4.2.1.47). Catalysed by GDPmannose 4,6-dehydratase: ATSB10_36220.
5. GDP-4-dehydro-6-deoxy-D-mannose => GDP-4-amino-4,6-dideoxy-alpha-D-mannose. GDP-4-amino-4,6-dideoxy-alpha-D-mannose + 2-Oxoglutarate <=> GDP-4-dehydro-6-deoxy-D-mannose + L-Glutamate (R10460, EC 2.6.1.102). Catalysed by perosamine synthetase: ATSB10_35930.

Reaction sequence 5:
1. UDP-glucose => UDP-glucuronate. UDP-glucose + H2O + 2 NAD+ <=> UDP-glucuronate + 2 NADH + 2 H+ (R00286, EC 1.1.1.22). Catalysed by UDPglucose 6-dehydrogenase: ATSB10_08250, ATSB10_23660.
2. UDP-glucuronate <=> UDP-D-galacturonate (R01385, EC 5.1.3.6). Catalysed by UDP-glucuronate 4-epimerase: ATSB10_20490.

Further reactions:
* UDP-glucuronate => UDP-D-xylose. UDP-glucuronate <=> UDP-D-xylose + CO2 (R01384, EC 4.1.1.35). Catalysed by UDP-glucuronate decarboxylase: ATSB10_27470.
* UDP-N-acetyl-alpha-D-glucosamine <=> UDP-N-acetyl-D-galactosamine (R00418, EC 5.1.3.7). Catalysed by UDP-N-acetylglucosamine/UDP-N-acetyl-alpha-D-glucosaminouronate 4-epimerase: ATSB10_35250.
* N-Acetyl-D-glucosamine 6-phosphate => D-Glucosamine 6-phosphate. N-Acetyl-D-glucosamine 6-phosphate + H2O <=> D-Glucosamine 6-phosphate + Acetate (R02059, EC 3.5.1.25). Catalysed by N-acetylglucosamine-6-phosphate deacetylase: ATSB10_31360.
* N-Acetyl-D-glucosamine => N-Acetyl-alpha-D-glucosamine 1-phosphate. N-Acetyl-D-glucosamine + ATP <=> N-Acetyl-alpha-D-glucosamine 1-phosphate + ADP (R08968, EC 2.7.1.162, 2.7.1.-). Catalysed by N-acetylmuramate 1-kinase: ATSB10_18030.
* Chitobiose => N-Acetyl-D-glucosamine. Chitobiose + H2O <=> 2 N-Acetyl-D-glucosamine (R00022, EC 3.2.1.52). Catalysed by beta-N-acetylhexosaminidase: ATSB10_08470; hexosaminidase: ATSB10_31420.
* alpha-D-Glucose 6-phosphate <=> beta-D-Fructose 6-phosphate (R02740, EC 5.3.1.9). Catalysed by glucose-6-phosphate isomerase: ATSB10_00700.
* alpha-D-Glucose 6-phosphate <=> D-Fructose 6-phosphate (R13199, EC 5.3.1.9). Catalysed by glucose-6-phosphate isomerase: ATSB10_00700.
* D-Glucose 1-phosphate => dTDP-glucose. dTTP + D-Glucose 1-phosphate <=> Diphosphate + dTDP-glucose (R02328, EC 2.7.7.24). Catalysed by glucose-1-phosphate thymidylyltransferase: ATSB10_36160.
* 1,4-beta-D-Xylan => D-Xylose. D-Xylose + 1,4-beta-D-Xylan <=> 1,4-beta-D-Xylan + H2O (R01433, EC 3.2.1.37). Catalysed by xylan 1,4-beta-xylosidase: ATSB10_09900, ATSB10_24940.
* D-Mannose => D-Mannose 6-phosphate. Protein N(pi)-phospho-L-histidine + D-Mannose <=> Protein histidine + D-Mannose 6-phosphate (R02630, EC 2.7.1.191). Catalysed by mannose PTS system EIIA component: ATSB10_38470.
* D-Fructose => D-Fructose 6-phosphate. ATP + D-Fructose <=> ADP + D-Fructose 6-phosphate (R00760, EC 2.7.1.4). Catalysed by fructokinase: ATSB10_22570, ATSB10_30010.

This pathway is Amino sugar and nucleotide sugar metabolism - Dyella thiooxydans.
KEGG pathway dtx00520
Class: Metabolism > Glycan biosynthesis and metabolism

Modules complete in this genome:
* UDP-Glc biosynthesis, Glc => UDP-Glc (M00549)
* UDP-GlcNAc biosynthesis, prokaryotes, Fru-6P => UDP-GlcNAc (M00909)
* UDP-MurNAc biosynthesis, Fru-6P => UDP-MurNAc (M00995)
* UDP-GlcA/GalA biosynthesis, UDP-Glc => UDP-GlcA => UDP-GalA (M00999)
* GDP-D-Rha4N biosynthesis, Fru-6P => GDP-D-Rha4N (M01006)
* UDP-MurNAc biosynthesis, anhMurNAc => UDP-MurNAc (M00996)
* GDP-Man biosynthesis, Fru-6P => GDP-Man (M01000)
